EMBL GEMs Xenorhabdus doucetiae FRM16: Oxidative Phosphorylation
Organism: Xenorhabdus doucetiae FRM16
37 reactions and 52 genes.
The model file names no subsystems; reactions are grouped by the subsystem or pathway that their identifiers have in BiGG, VMH, KEGG or MetaCyc, so a group may be only a fragment of its pathway.

1. ATP synthase (four protons for one ATP) (periplasm), EC 3.6.3.14
   ADP [cytosol] + Phosphate [cytosol] + 4 H+ [periplasm] => ATP [cytosol] + 3 H+ [cytosol] + H2O [cytosol]
   Genes: (WP_045967700.1 and WP_045967702.1 and WP_045967703.1 and WP_045967705.1 and WP_045967707.1 and WP_045967709.1 and WP_045967711.1 and WP_045967713.1) or (WP_045967700.1 and WP_045967702.1 and WP_045967703.1 and WP_045967705.1 and WP_045967707.1 and WP_045967709.1 and WP_045967711.1 and WP_045967713.1 and WP_045973258.1)

2. Cytochrome oxidase bd (ubiquinol-8: 2 protons)
   2 H+ [cytosol] + 0.5 O2 [cytosol] + Ubiquinol-8 [cytosol] => H2O [cytosol] + Ubiquinone-8 [cytosol] + 2 H+ [extracellular space]
   Genes: WP_045969655.1 and WP_045969657.1

3. Cytochrome oxidase bd (ubiquinol-8: 2 protons) (periplasm)
   2 H+ [cytosol] + 0.5 O2 [cytosol] + Ubiquinol-8 [cytosol] => H2O [cytosol] + Ubiquinone-8 [cytosol] + 2 H+ [periplasm]
   Genes: (WP_045969655.1 and WP_045969657.1) or (WP_045970535.1 and WP_045970538.1)

4. Cytochrome oxidase bo3 (ubiquinol-8: 4 protons) (periplasm)
   4 H+ [cytosol] + 0.5 O2 [cytosol] + Ubiquinol-8 [cytosol] => H2O [cytosol] + Ubiquinone-8 [cytosol] + 4 H+ [periplasm]
   Genes: WP_045968924.1 and WP_045968926.1 and WP_045968928.1 and WP_045968930.1

5. Formate dehydrogenase (quinone-8: 2 protons), EC 1.2.2.1
   Formate [cytosol] + 3 H+ [cytosol] + Ubiquinone-8 [cytosol] => CO2 [cytosol] + Ubiquinol-8 [cytosol] + 2 H+ [extracellular space]
   Genes: WP_045973238.1 and WP_045973239.1 and WP_084721093.1

6. Formate dehydrogenase (quinone-8) (periplasm)
   2 H+ [cytosol] + Ubiquinone-8 [cytosol] + Formate [periplasm] => Ubiquinol-8 [cytosol] + CO2 [periplasm] + H+ [periplasm]
   Genes: (WP_045973238.1 and WP_045973239.1) or (WP_045973238.1 and WP_084721093.1) or (WP_045973238.1 and WP_045973239.1 and WP_084721093.1)

7. Formate dehydrogenase (quinone-8) (periplasm), EC 1.2.2.1
   2 H+ [cytosol] + Ubiquinone-8 [cytosol] + Formate [periplasm] => CO2 [cytosol] + Ubiquinol-8 [cytosol] + H+ [periplasm]
   Genes: WP_045973238.1 and WP_045973239.1 and WP_084721093.1

8. Glycerol-3-phosphate dehydrogenase (ubiquinone-8)
   Glycerol 3-phosphate + Ubiquinone-8 => Dihydroxyacetone phosphate + Ubiquinol-8  (cytosol)
   Genes: WP_045973196.1

9. D-lactate dehydrogenase
   D-Lactate + Ubiquinone-8 => Pyruvate + Ubiquinol-8  (cytosol)
   Genes: WP_045971326.1

10. L-Lactate dehydrogenase (ubiquinone), EC 1.1.2.3
   L-Lactate + Ubiquinone-8 => Pyruvate + Ubiquinol-8  (cytosol)
   Genes: WP_045970151.1

11. NADH dehydrogenase (ubiquinone-8 & 3 protons), EC 1.6.5.3
   4 H+ [cytosol] + Nicotinamide adenine dinucleotide - reduced [cytosol] + Ubiquinone-8 [cytosol] => Nicotinamide adenine dinucleotide [cytosol] + Ubiquinol-8 [cytosol] + 3 H+ [extracellular space]
   Genes: WP_045958195.1 and WP_045971429.1 and WP_045971431.1 and WP_045971433.1 and WP_045971435.1 and WP_045971438.1 and WP_045971440.1 and WP_045971442.1 and WP_045971444.1 and WP_045971447.1 and WP_045971448.1 and WP_045971450.1 and WP_045971452.1

12. NADH dehydrogenase (ubiquinone-8 & 3 protons) (periplasm), EC 1.6.5.3
   4 H+ [cytosol] + Nicotinamide adenine dinucleotide - reduced [cytosol] + Ubiquinone-8 [cytosol] => Nicotinamide adenine dinucleotide [cytosol] + Ubiquinol-8 [cytosol] + 3 H+ [periplasm]
   Genes: WP_045958195.1 and WP_045971429.1 and WP_045971431.1 and WP_045971433.1 and WP_045971435.1 and WP_045971438.1 and WP_045971440.1 and WP_045971442.1 and WP_045971444.1 and WP_045971447.1 and WP_045971448.1 and WP_045971450.1 and WP_045971452.1

13. NADH dehydrogenase (ubiquinone-8 )
   H+ + Nicotinamide adenine dinucleotide - reduced + Ubiquinone-8 => Nicotinamide adenine dinucleotide + Ubiquinol-8  (cytosol)
   Genes: WP_045971285.1

14. NADPH Quinone Reductase (Ubiquinone-8)
   H+ + Nicotinamide adenine dinucleotide phosphate - reduced + Ubiquinone-8 => Nicotinamide adenine dinucleotide phosphate + Ubiquinol-8  (cytosol)
   Genes: WP_045970561.1 or WP_045972431.1

15. NAD transhydrogenase, EC 1.6.1.3
   Nicotinamide adenine dinucleotide + Nicotinamide adenine dinucleotide phosphate - reduced => Nicotinamide adenine dinucleotide - reduced + Nicotinamide adenine dinucleotide phosphate  (cytosol)
   Genes: WP_045968021.1 or (WP_045970743.1 and WP_045970744.1)

16. Succinate dehyrdogenase
   Flavin adenine dinucleotide reduced + Ubiquinone-8 => Flavin adenine dinucleotide oxidized + Ubiquinol-8  (cytosol)
   Genes: WP_045969639.1 and WP_045969641.1 and WP_045969643.1 and WP_045969645.1

17. Tetrathionate Dehydrogenase ubiquinone 8  periplasm
   Ubiquinol-8 [cytosol] + Tetrathionate [periplasm] => Ubiquinone-8 [cytosol] + 2 H+ [periplasm] + 2 Thiosulfate [periplasm]

18. NAD(P) transhydrogenase, EC 1.6.1.1
   Nicotinamide adenine dinucleotide - reduced [cytosol] + Nicotinamide adenine dinucleotide phosphate [cytosol] + 2 H+ [extracellular space] => 2 H+ [cytosol] + Nicotinamide adenine dinucleotide [cytosol] + Nicotinamide adenine dinucleotide phosphate - reduced [cytosol]
   Genes: WP_045970743.1 and WP_045970744.1

19. NAD(P) transhydrogenase (periplasm), EC 1.6.1.1
   Nicotinamide adenine dinucleotide - reduced [cytosol] + Nicotinamide adenine dinucleotide phosphate [cytosol] + 2 H+ [periplasm] => 2 H+ [cytosol] + Nicotinamide adenine dinucleotide [cytosol] + Nicotinamide adenine dinucleotide phosphate - reduced [cytosol]
   Genes: WP_045970743.1 and WP_045970744.1

20. Thioredoxin reductase (NADPH), EC 1.8.1.9
   H+ + Nicotinamide adenine dinucleotide phosphate - reduced + Oxidized thioredoxin => Nicotinamide adenine dinucleotide phosphate + Reduced thioredoxin  (cytosol)
   Genes: WP_045969945.1 or (WP_045968128.1 and WP_045969945.1)

21. Cytochrome oxidase bd (menaquinol-8: 2 protons) (periplasm)
   2 H+ [cytosol] + Menaquinol 8 [cytosol] + 0.5 O2 [cytosol] => H2O [cytosol] + Menaquinone 8 [cytosol] + 2 H+ [periplasm]
   Genes: WP_045969655.1 and WP_045969657.1

22. Formate Dehydrogenase (menaquinone-8: 2 protons), EC 1.2.2.1
   Formate [cytosol] + 3 H+ [cytosol] + Menaquinone 8 [cytosol] => CO2 [cytosol] + Menaquinol 8 [cytosol] + 2 H+ [extracellular space]
   Genes: WP_045973238.1 and WP_045973239.1 and WP_084721093.1

23. Trimethylamine N-oxide reductase (menaquinol 8) (periplasm)
   Menaquinol 8 [cytosol] + H+ [periplasm] + Trimethylamine N-oxide [periplasm] => Menaquinone 8 [cytosol] + H2O [periplasm] + Trimethylamine [periplasm]

24. Formate Dehydrogenase (menaquinone-8) (periplasm)
   2 H+ [cytosol] + Menaquinone 8 [cytosol] + Formate [periplasm] => Menaquinol 8 [cytosol] + CO2 [periplasm] + H+ [periplasm]
   Genes: (WP_045973238.1 and WP_045973239.1) or (WP_045973238.1 and WP_045973239.1 and WP_084721093.1)

25. Formate Dehydrogenase (menaquinone-8) (periplasm), EC 1.2.2.1
   2 H+ [cytosol] + Menaquinone 8 [cytosol] + Formate [periplasm] => CO2 [cytosol] + Menaquinol 8 [cytosol] + H+ [periplasm]
   Genes: WP_045973238.1 and WP_045973239.1 and WP_084721093.1

26. L-Lactate dehydrogenase (menaquinone), EC 1.1.2.3
   L-Lactate + Menaquinone 8 => Menaquinol 8 + Pyruvate  (cytosol)
   Genes: WP_045970151.1

27. NADH dehydrogenase (menaquinone-8 & 0 protons)
   H+ + Menaquinone 8 + Nicotinamide adenine dinucleotide - reduced => Menaquinol 8 + Nicotinamide adenine dinucleotide  (cytosol)
   Genes: WP_045971285.1

28. NADH dehydrogenase (menaquinone-8 & 3 protons) (periplasm), EC 1.6.5.3
   4 H+ [cytosol] + Menaquinone 8 [cytosol] + Nicotinamide adenine dinucleotide - reduced [cytosol] => Menaquinol 8 [cytosol] + Nicotinamide adenine dinucleotide [cytosol] + 3 H+ [periplasm]
   Genes: WP_045958195.1 and WP_045971429.1 and WP_045971431.1 and WP_045971433.1 and WP_045971435.1 and WP_045971438.1 and WP_045971440.1 and WP_045971442.1 and WP_045971444.1 and WP_045971447.1 and WP_045971448.1 and WP_045971450.1 and WP_045971452.1

29. NADH dehydrogenase (menaquinone-8 & 2 protons), EC 1.6.5.3
   3 H+ [cytosol] + Menaquinone 8 [cytosol] + Nicotinamide adenine dinucleotide - reduced [cytosol] => Menaquinol 8 [cytosol] + Nicotinamide adenine dinucleotide [cytosol] + 2 H+ [extracellular space]
   Genes: WP_045958195.1 and WP_045971429.1 and WP_045971431.1 and WP_045971433.1 and WP_045971435.1 and WP_045971438.1 and WP_045971440.1 and WP_045971442.1 and WP_045971444.1 and WP_045971447.1 and WP_045971448.1 and WP_045971450.1 and WP_045971452.1

30. NADPH Quinone Reductase (Menaquinone-8)
   H+ + Menaquinone 8 + Nicotinamide adenine dinucleotide phosphate - reduced => Menaquinol 8 + Nicotinamide adenine dinucleotide phosphate  (cytosol)
   Genes: WP_045970561.1

31. Dimethyl sulfoxide reductase (Demethylmenaquinol 8) (periplasm)
   2-Demethylmenaquinol 8 [cytosol] + Dimethyl sulfoxide [periplasm] => 2-Demethylmenaquinone 8 [cytosol] + Dimethyl sulfide [periplasm] + H2O [periplasm]

32. NADH dehydrogenase (demethylmenaquinone-8 & 3 protons) (periplasm), EC 1.6.5.3
   2-Demethylmenaquinone 8 [cytosol] + 4 H+ [cytosol] + Nicotinamide adenine dinucleotide - reduced [cytosol] => 2-Demethylmenaquinol 8 [cytosol] + Nicotinamide adenine dinucleotide [cytosol] + 3 H+ [periplasm]
   Genes: WP_045958195.1 and WP_045971429.1 and WP_045971431.1 and WP_045971433.1 and WP_045971435.1 and WP_045971438.1 and WP_045971440.1 and WP_045971442.1 and WP_045971444.1 and WP_045971447.1 and WP_045971448.1 and WP_045971450.1 and WP_045971452.1

33. NADH dehydrogenase (demethylmenaquinone-8 & 2.8 protons), EC 1.6.5.3
   2-Demethylmenaquinone 8 [cytosol] + 3.8 H+ [cytosol] + Nicotinamide adenine dinucleotide - reduced [cytosol] => 2-Demethylmenaquinol 8 [cytosol] + Nicotinamide adenine dinucleotide [cytosol] + 2.8 H+ [extracellular space]
   Genes: WP_045958195.1 and WP_045971429.1 and WP_045971431.1 and WP_045971433.1 and WP_045971435.1 and WP_045971438.1 and WP_045971440.1 and WP_045971442.1 and WP_045971444.1 and WP_045971447.1 and WP_045971448.1 and WP_045971450.1 and WP_045971452.1

34. NADH dehydrogenase (demethylmenaquinone-8 & 0 protons)
   2-Demethylmenaquinone 8 + H+ + Nicotinamide adenine dinucleotide - reduced => 2-Demethylmenaquinol 8 + Nicotinamide adenine dinucleotide  (cytosol)
   Genes: WP_045971285.1

35. NADPH Quinone Reductase (2-Demethylmenaquinone-8)
   2-Demethylmenaquinone 8 + H+ + Nicotinamide adenine dinucleotide phosphate - reduced => 2-Demethylmenaquinol 8 + Nicotinamide adenine dinucleotide phosphate  (cytosol)
   Genes: WP_045970561.1

36. Fumarate reductase
   Fumarate + Ubiquinol-8 => Ubiquinone-8 + Succinate  (cytosol)
   Genes: WP_045972906.1 and WP_045972908.1 and WP_045972910.1 and WP_045972912.1

37. Succinate dehydrogenase (irreversible)
   Ubiquinone-8 + Succinate => Fumarate + Ubiquinol-8  (cytosol)
   Genes: WP_045969639.1 and WP_045969641.1 and WP_045969643.1 and WP_045969645.1